Organism: Enemella dayhoffiae. Proteins placed by automatic annotation (unreviewed entries).

Member: glycerol-3-phosphate dehydrogenase [NAD(P)(+)] (EC 1.1.1.94); glycerol-3-phosphate dehydrogenase (NAD(+)) (EC 1.1.1.8). Genes: gpsA (CGZ93_09090, A0A255H361)
  sn-glycerol 3-phosphate + NAD(+) = dihydroxyacetone phosphate + NADH + H(+) [RHEA:11092]
  sn-glycerol 3-phosphate + NADP(+) = dihydroxyacetone phosphate + NADPH + H(+) [RHEA:11096]

Pathway: glycerophospholipid metabolism (membrane lipid metabolism) in Enemella dayhoffiae.
